Beta-carotene biosynthesis in Sistotremastrum niveocremeum HHB9708

Class: Carotenoid biosynthesis. Proteins placed by automatic annotation (unreviewed entries).

Member: lycopene beta-cyclase (EC 5.5.1.19); 15-cis-phytoene synthase (EC 2.5.1.32). Genes: SISNIDRAFT_415003 (A0A164RRI6)
  gamma-carotene = all-trans-beta-carotene [RHEA:32239]
  all-trans-lycopene = gamma-carotene [RHEA:32219]
  2 (2E,6E,10E)-geranylgeranyl diphosphate = 15-cis-phytoene + 2 diphosphate [RHEA:34475]
